# Chlorocyclohexane and chlorobenzene degradation - Sporosarcina pasteurii
KEGG pathway spae00361
Organism: Sporosarcina pasteurii (Prokaryotes > Bacteria > Bacilli > Sporosarcina)
The steps and any description are KEGG's general ones. This genome's genes are matched to them by orthology.
Only part of this genome's gene assignments is listed here.
Class: Metabolism > Xenobiotics biodegradation and metabolism

Reactions
  Chloroacetic acid => Glycolate. Chloroacetic acid + H2O <=> Glycolate + Hydrochloric acid (R05287, EC 3.8.1.2). Catalysed by 2-haloacid dehalogenase: E2C16_13965.
  4-Chlorocatechol => 5-Chloro-2-hydroxymuconic semialdehyde. 4-Chlorocatechol + Oxygen <=> 5-Chloro-2-hydroxymuconic semialdehyde (R05406, EC 1.13.11.2). Catalysed by catechol 2,3-dioxygenase: E2C16_04475; catechol 2,3-dioxygenase: E2C16_12445.
